Betalain biosynthesis in Trichinella spiralis
Subsystem of Path2Models BMID000000140484, a genome-scale metabolic model of Trichinella spiralis. It holds 2 reactions and 2 genes.
The model assigns no subsystems; reactions are grouped by the KEGG pathway of their KEGG reaction, so a group may be only a fragment of its pathway. Arrows are two-way because the pipeline did not curate directions.

reaction | equation | compartment | EC | gene rule | PMID
1,2-Benzenediol:oxygen oxidoreductase | dioxygen + 2 L-tyrosine zwitterion ⇌ 2 L-dopa zwitterion | intracellular | 1.10.3.1, 1.14.18.1 | Tsp_12013 | -
3,4-Dihydroxy-L-phenylalanine carboxy-lyase | H(+) + L-dopa zwitterion ⇌ CO(2) + dopamine | intracellular | 4.1.1.25, 4.1.1.28 | Tsp_00610 | -

Genes: Tsp_00610, Tsp_12013